# Cyanoamino acid metabolism - Staphylococcus lugdunensis HKU09-01
KEGG pathway slg00460
Organism: Staphylococcus lugdunensis HKU09-01 (Prokaryotes > Bacteria > Bacilli > Staphylococcus)
Projected from a reference pathway through KEGG orthologs, so not all of it need apply to this organism.
Class: Metabolism > Metabolism of other amino acids

[Reactions]
  L-Asparagine => L-Aspartate. L-Asparagine + H2O <=> L-Aspartate + Ammonia (R00485, EC 3.5.1.1). Catalysed by L-asparaginase: SLGD_01429.
  3-Cyano-L-alanine => gamma-Glutamyl-beta-cyanoalanine. 3-Cyano-L-alanine + L-Glutamate <=> gamma-Glutamyl-beta-cyanoalanine + H2O (R03970, EC 2.3.2.2). Catalysed by gamma-glutamyltranspeptidase / glutathione hydrolase: SLGD_00466.
  3-Aminopropiononitrile => gamma-Glutamyl-beta-aminopropiononitrile. 3-Aminopropiononitrile + L-Glutamate <=> gamma-Glutamyl-beta-aminopropiononitrile + H2O (R03971, EC 2.3.2.2). Catalysed by gamma-glutamyltranspeptidase / glutathione hydrolase: SLGD_00466.
  Glycine <=> L-Serine. 5,10-Methylenetetrahydrofolate + Glycine + H2O <=> Tetrahydrofolate + L-Serine (R00945, EC 2.1.2.1). Catalysed by glycine hydroxymethyltransferase: SLGD_00911.
